AGORA2 Enterobacter cloacae ERR2221114: Pyrimidine catabolism
Organism: Enterobacter cloacae ERR2221114
14 reactions and 8 genes.

1. Beta-Ureidopropionase (D-3-Amino-Isobutanoate Forming)
   3-Ureidoisobutyrate + H2O + 2 H+ -> D-3-Amino-isobutanoate + CO2 + Ammonium  (cytosol)
   Genes: ERR2221114.contigs.RAST.CDS.2039
   MetaNetX MNXR96346

2. Cytosine Deaminase, EC 3.5.4.1
   cytosine + H2O + H+ -> Ammonium + uracil  (cytosol)
   Genes: ERR2221114.contigs.RAST.CDS.614
   Rhea 20608; KEGG R00974; MetaNetX MNXR96927

3. Pyrimidine-Nucleoside Phosphorylase (Uracil), EC 2.4.2.2, 2.4.2.3
   phosphate + Uridine <-> alpha-D-Ribose 1-phosphate + uracil  (cytosol)
   Genes: ERR2221114.contigs.RAST.CDS.1142
   Rhea 24391; KEGG R01876; MetaNetX MNXR103377

4. DUTP Diphosphatase, EC 3.6.1.-, 3.6.1.23, 3.6.1.9
   dUTP + H2O -> dUMP + H+ + Diphosphate  (cytosol)
   Genes: ERR2221114.contigs.RAST.CDS.1068
   Rhea 10251; KEGG R02100; MetaNetX MNXR97822

5. 5-Nucleotidase (dUMP), EC 3.1.3.5, 3.1.3.89
   dUMP + H2O -> Deoxyuridine + phosphate  (cytosol)
   Genes: ERR2221114.contigs.RAST.CDS.3045 or ERR2221114.contigs.RAST.CDS.372
   Rhea 29358; KEGG R02102; MetaNetX MNXR102028

6. 5-Methylcytosine aminohydrolase, EC 3.5.4.1
   5-Methylcytosine + H2O + H+ -> Ammonium + Thymine  (cytosol)
   Genes: ERR2221114.contigs.RAST.CDS.614
   MetaNetX MNXR83288

7. Thymidine Phosphorylase, EC 2.4.2.2, 2.4.2.4
   phosphate + Thymidine <-> 2-Deoxy-D-ribose 1-phosphate + Thymine  (cytosol)
   Genes: ERR2221114.contigs.RAST.CDS.1512
   KEGG R01570; MetaNetX MNXR104887

8. 5-Nucleotidase (UMP), EC 3.1.3.5
   H2O + UMP -> phosphate + Uridine  (cytosol)
   Genes: ERR2221114.contigs.RAST.CDS.3045
   Rhea 29362; KEGG R00963; MetaNetX MNXR102032

9. 5-Nucleotidase (dCMP), EC 3.1.3.5, 3.1.3.89
   dCMP + H2O -> Deoxycytidine + phosphate  (cytosol)
   Genes: ERR2221114.contigs.RAST.CDS.3045
   Rhea 29366; KEGG R01664; MetaNetX MNXR102033

10. Deoxycytidine Deaminase, EC 3.5.4.5
   Deoxycytidine + H2O + H+ -> Deoxyuridine + Ammonium  (cytosol)
   Genes: ERR2221114.contigs.RAST.CDS.3590
   Rhea 13436; KEGG R02485; MetaNetX MNXR97207

11. 5-Nucleotidase (CMP), EC 3.1.3.5, 3.1.3.91
   CMP + H2O -> Cytidine + phosphate  (cytosol)
   Genes: ERR2221114.contigs.RAST.CDS.3045
   Rhea 29370; KEGG R00511; MetaNetX MNXR102034

12. Cytidine Deaminase, EC 3.5.4.5
   Cytidine + H2O + H+ -> Ammonium + Uridine  (cytosol)
   Genes: ERR2221114.contigs.RAST.CDS.3590
   Rhea 16072; KEGG R01878; MetaNetX MNXR97039

13. 5-Nucleotidase (dTMP), EC 3.1.3.35, 3.1.3.5, 3.1.3.89
   dTMP + H2O -> phosphate + Thymidine  (cytosol)
   Genes: ERR2221114.contigs.RAST.CDS.3045
   Rhea 11083; KEGG R01569; MetaNetX MNXR102035

14. B-Ureidopropionase, EC 3.5.1.6
   N-carbamoyl-beta-alaninate + H2O + 2 H+ -> beta-alanine + CO2 + Ammonium  (cytosol)
   Genes: ERR2221114.contigs.RAST.CDS.2039
   KEGG R00905; MetaNetX MNXR96347